Organism: Glycine max
Source: MapMan bin assignment (PLAZA 5.0)

Genes assigned to this bin (2):
- LOC100808911 (FAD synthetase 1, chloroplastic)
- Glyma.20G102800

MapMan bin: Coenzyme metabolism > FMN/FAD biosynthesis > FAD synthetase (RibF)
Identifier: 7.10.11
Parent bin: Coenzyme metabolism > FMN/FAD biosynthesis
